Pathway: mTOR signaling pathway - Oryzias melastigma (Indian medaka)
KEGG pathway oml04150
Organism: Oryzias melastigma (Indian medaka) (Eukaryotes > Animals > Fishes > other Teleostei)
Projected from a reference pathway through KEGG orthologs, so not all of it need apply to this organism.
Class: Environmental Information Processing > Signal transduction

The mammalian (mechanistic) target of rapamycin (mTOR) is a highly conserved serine/threonine protein kinase, which exists in two complexes termed mTOR complex 1 (mTORC1) and 2 (mTORC2). mTORC1 contains mTOR, Raptor, PRAS40, Deptor, mLST8, Tel2 and Tti1. mTORC1 is activated by the presence of growth factors, amino acids, energy status, stress and oxygen levels to regulate several biological processes, including lipid metabolism, autophagy, protein synthesis and ribosome biogenesis. On the other hand, mTORC2, which consists of mTOR, mSin1, Rictor, Protor, Deptor, mLST8, Tel2 and Tti1, responds to growth factors and controls cytoskeletal organization, metabolism and survival.

Interactions and regulation (reference wiring, genes placed by orthology)
- Key: -> activation, -| inhibition, => induced expression, =| repressed expression, --- binding, -+- dissociation, ..> indirect effect, -/- lost interaction, ... state change.
- L-Leucine -| sesn2
- sesn2 -| mios group (mios, seh1l, wdr24, wdr59, sec13)
- mios group -| depdc5/nprl2/nprl3
- depdc5/nprl2/nprl3 -| rraga
- rraga --- rragca/112162286 [RRAGC_D]
- L-Arginine -| castor1
- castor1 -| mios group
- castor1 --- castor2
- slc7a5/112159566 [SLC7A5] --- slc3a2a/112149140 [SLC3A2]/112149461 [SLC3A2]
- AMP -> prkaa1/112155805 [PRKAA]
- prkaa1/112155805 [PRKAA] -> the complex of tsc1b group (tsc1b, tsc1a, tsc2, 112137715 [TSC1]) + tbc1d7 (phosphorylation)
- prkaa1/112155805 [PRKAA] -| mtor (phosphorylation)
- the complex of tsc1b group + tbc1d7 -| rhebl1/rheb/112141897 [RHEB]
- rhebl1/rheb/112141897 [RHEB] -> mtor
- mtor --- mlst8; telo2; rptor; tti1
- mtor -> clip1a/clip1b; lpin2 group (lpin2, lpin1b, lpin1a, zgc:123305, 112151497 [LPIN]); rps6kb1a/rps6kb1b/112157403 [RPS6KB] (phosphorylation)
- mtor -| ulk1a/ulk1b/ulk2; 112148907 [EIF4EBP1]/112163161 [EIF4EBP1] (phosphorylation)
- telo2 --- tti1
- 112148907 [EIF4EBP1]/112163161 [EIF4EBP1] -| eif4eb group (eif4eb, eif4e2, eif4e1c, 112153013 [EIF4E])
- rps6kb1a/rps6kb1b/112157403 [RPS6KB] -> 112145154 [EIF4B]; rps6 (phosphorylation)
- the complex of stk11 + strada/stradb + cab39/cab39l1/cab39l -> prkaa1/112155805 [PRKAA] (phosphorylation)
- slc38a9 -> lamtor1 group (lamtor1, lamtor2, lamtor3, lamtor4, lamtor5)
- lamtor1 group -> the complex of rraga + rragca/112162286 [RRAGC_D]
- the complex of rraga + rragca/112162286 [RRAGC_D] -> mtor
- atp6v1ab group (atp6v1ab, atp6v1b2a, atp6v1b2b, atp6v1c1b, atp6v1c1a, atp6v1d, atp6v1e1a, atp6v1e1b, atp6v1f, atp6v1g1, atp6v1h, 112142898 [ATPeV1A]) -> lamtor1 group
- fnip1 --- flcn
- the complex of flcn + fnip1 -> the complex of rraga + rragca/112162286 [RRAGC_D]
- skp2 -| rraga (ubiquitination)
- rnf152 -| rraga (ubiquitination)
- wnt1 group (wnt1, wnt3a, wnt3, wnt4b, wnt4, wnt5b, wnt5a, wnt6b, wnt7aa, wnt7bb, wnt7ab, wnt8b, wnt9b, wnt9a, wnt10a, wnt10b, wnt11, wnt16, 112153035 [WNT7]) -> the complex of fzd1 group (fzd1, fzd2, fzd3a, fzd4, fzd8a, fzd5, fzd10, fzd9b, 112142230 [FZD1_7], 112155330 [FZD1_7], 112143792 [FZD2], 112160928 [FZD3], 112151923 [FZD5_8], 112143539 [FZD6]) + lrp5/lrp6
- tnfa/112139461 [TNF] -> tnfrsf1a
- tnfrsf1a -> ikbkb
- ikbkb -| the complex of tsc1b group + tbc1d7 (phosphorylation)
- fzd1 group --- lrp5/lrp6
- gsk3ba -> the complex of tsc1b group + tbc1d7 (phosphorylation)
- ddit4/112161376 [DDIT4] -> the complex of tsc1b group + tbc1d7
- deptor/si:dkeyp-97e7.9 -| mtor
- ptenb/ptena -| Phosphatidylinositol-3,4,5-trisphosphate (phosphorylation)
- Phosphatidylinositol-3,4,5-trisphosphate -> pdpk1b
- pdpk1b -> akt2 group (akt2, akt1, akt3b, akt3a, 112140005 [AKT]) (phosphorylation)
- akt2 group -> chuk/112162018 [IKBKA]
- akt2 group -| akt1s1; the complex of tsc1b group + tbc1d7 (phosphorylation)
- akt1s1 -| rptor; mtor
- chuk/112162018 [IKBKA] -> mtor (phosphorylation)
- mtor --- 112148283 [RICTOR]
- mtor -> rhoab group (rhoab, 112140870 [RHOA], 112144861 [RHOA], 112159206 [RHOA], 112159207 [RHOA]); prkcaa group (prkcaa, prkcg, 112145928 [PRKCA], 112137352 [PRKCB], 112146120 [PRKCB]); sgk2b/sgk1/si:ch211-195b13.1 (phosphorylation)
- 112148283 [RICTOR] --- mapkap1; prr5a/112158630 [PRR5]
- igf1 group (igf1, ins, 112158927 [IGF1], 112142690 [INS], 112153519 [INS]) -> igf1ra group (igf1ra, igf1rb, insra, insrb)
- igf1ra group -> grb2b; si:ch211-284e13.4/si:ch73-335l21.1
- grb2b -> sos2/112143420 [SOS]
- sos2/112143420 [SOS] -> hrasa/kras/zgc:55558
- hrasa/kras/zgc:55558 -> braf/raf1a
- braf/raf1a -> map2k1/map2k2a (phosphorylation)
- map2k1/map2k2a -> mapk1/mapk3 (phosphorylation)
- mapk1/mapk3 -> rps6ka1 group (rps6ka1, rps6kal, rps6ka3b, rps6ka2) (phosphorylation)
- mapk1/mapk3 -| the complex of tsc1b group + tbc1d7 (phosphorylation)
- rps6ka1 group -| the complex of tsc1b group + tbc1d7 (phosphorylation)
- si:ch211-284e13.4/si:ch73-335l21.1 -> pik3cb group (pik3cb, pik3cd, pik3r3b, pik3r1, 112147412 [PIK3CA_B_D], 112150459 [PIK3CA_B_D], 112138447 [PIK3R1_2_3], 112147562 [PIK3R1_2_3], 112150308 [PIK3R1_2_3]) (phosphorylation)
- pik3cb group -> Phosphatidylinositol-3,4,5-trisphosphate
- pik3cb group -> mtor (phosphorylation)
- rps6kb1a/rps6kb1b/112157403 [RPS6KB] -| si:ch211-284e13.4/si:ch73-335l21.1 (phosphorylation)

Genes
- wnt3a (112147116): wingless-type MMTV integration site family, member 3 [K00312]
- wnt3 (112154075): wingless-type MMTV integration site family, member 3 [K00312]
- wnt4b (112143691): wingless-type MMTV integration site family, member 4 [K00408]
- wnt4 (112145694): wingless-type MMTV integration site family, member 4 [K00408]
- wnt5b (112155939): wingless-type MMTV integration site family, member 5 [K00444]
- wnt5a (112159843): wingless-type MMTV integration site family, member 5 [K00444]
- wnt6b (112155468): wingless-type MMTV integration site family, member 6 [K00445]
- wnt7aa (112145635): wingless-type MMTV integration site family, member 7 [K00572]
- wnt7bb (112152881): wingless-type MMTV integration site family, member 7 [K00572]
- 112153035: wingless-type MMTV integration site family, member 7 [K00572]
- wnt7ab (112159847): wingless-type MMTV integration site family, member 7 [K00572]
- wnt8b (112161380): protein Wnt-8b [K00714]
- pik3cb (112136442): phosphatidylinositol 4,5-bisphosphate 3-kinase catalytic subunit beta isoform [K00922; EC 2.7.1.153]
- 112147412: phosphatidylinositol 4,5-bisphosphate 3-kinase catalytic subunit alpha isoform [K00922; EC 2.7.1.153]
- 112150459: phosphatidylinositol 4,5-bisphosphate 3-kinase catalytic subunit alpha isoform [K00922; EC 2.7.1.153]
- pik3cd (112159170): phosphatidylinositol 4,5-bisphosphate 3-kinase catalytic subunit delta isoform isoform X3 [K00922; EC 2.7.1.153]
- wnt9b (112145841): wingless-type MMTV integration site family, member 9 [K01064]
- wnt9a (112147739): wingless-type MMTV integration site family, member 9 [K01064]
- ptenb (112141857): phosphatidylinositol 3,4,5-trisphosphate 3-phosphatase and dual-specificity protein phosphatase PTEN [K01110; EC 3.1.3.16, 3.1.3.48, 3.1.3.67]
- ptena (112162087): phosphatase and tensin homolog A isoform X1 [K01110; EC 3.1.3.16, 3.1.3.48, 3.1.3.67]
- wnt10a (112154761): wingless-type MMTV integration site family, member 10 [K01357]
- wnt10b (118597854): wingless-type MMTV integration site family, member 10 [K01357]
- wnt11 (112141683): wingless-type MMTV integration site family, member 11 [K01384]
- wnt16 (112156990): wingless-type MMTV integration site family, member 16 [K01558]
- atp6v1h (112147534): V-type H+-transporting ATPase subunit H [K02144]
- 112142898: V-type proton ATPase catalytic subunit A [K02145; EC 7.1.2.2]
- atp6v1ab (112151199): V-type proton ATPase catalytic subunit A [K02145; EC 7.1.2.2]
- atp6v1b2a (112161558): V-type proton ATPase subunit B, kidney isoform [K02147]
- atp6v1b2b (112162925): V-type proton ATPase subunit B, brain isoform [K02147]
- atp6v1c1b (112137753): V-type H+-transporting ATPase subunit C [K02148]
- atp6v1c1a (112156654): V-type H+-transporting ATPase subunit C [K02148]
- atp6v1d (112157674): V-type H+-transporting ATPase subunit D [K02149]
- atp6v1e1a (112152541): V-type H+-transporting ATPase subunit E [K02150]
- atp6v1e1b (112158324): V-type H+-transporting ATPase subunit E [K02150]
- atp6v1f (112157089): V-type H+-transporting ATPase subunit F [K02151]
- atp6v1g1 (112162981): V-type H+-transporting ATPase subunit G [K02152]
- 112143792: uncharacterized protein LOC112143792 [K02235]
- fzd2 (112146945): frizzled-2 [K02235]
- fzd3a (112158469): frizzled-3a isoform X1 [K02329]
- 112160928: frizzled-3 [K02329]
- fzd4 (112149819): frizzled-4 [K02354]
- fzd8a (112151585): frizzled-8 [K02375]
- 112151923: frizzled-8 [K02375]
- fzd5 (112155563): frizzled-5 [K02375]
- 112143539: frizzled-6 [K02376]
- fzd1 (112138549): frizzled-1 [K02432]
- 112142230: frizzled-7 [K02432]
- 112155330: frizzled-7-A [K02432]
- 112138447: phosphatidylinositol 3-kinase regulatory subunit alpha [K02649]
- 112147562: phosphatidylinositol 3-kinase regulatory subunit gamma [K02649]
- pik3r3b (112150193): phosphoinositide-3-kinase, regulatory subunit 3b (gamma) isoform X1 [K02649]
- 112150308: phosphatidylinositol 3-kinase regulatory subunit gamma isoform X1 [K02649]
- pik3r1 (112163049): phosphatidylinositol 3-kinase regulatory subunit alpha [K02649]
- prkcaa (112137371): protein kinase C, alpha, a [K02677; EC 2.7.11.13]
- 112145928: protein kinase C alpha type isoform X1 [K02677; EC 2.7.11.13]
- hrasa (112151792): HRas proto-oncogene, GTPase a [K02833]
- fzd10 (112148906): frizzled-10 [K02842]
- fzd9b (112149927): frizzled-9b [K02842]
- rps6 (112157153): 40S ribosomal protein S6 [K02991]
- lrp5 (112152394): low density lipoprotein receptor-related protein 5/6 [K03068]
- lrp6 (112157559): low density lipoprotein receptor-related protein 5/6 [K03068]
- gsk3ba (112155060): glycogen synthase kinase-3 beta isoform X1 [K03083; EC 2.7.11.26]
- 112143420: son of sevenless homolog 1 [K03099]
- sos2 (112148171): son of sevenless homolog 2 [K03099]
- 112139461: tumor necrosis factor-like [K03156]
- tnfa (112161658): tumor necrosis factor a (TNF superfamily, member 2) [K03156]
- tnfrsf1a (112143685): tumor necrosis factor receptor superfamily member 1A [K03158]
- wnt1 (112159163): wingless-type MMTV integration site family, member 1 [K03209]
- 112145154: translation initiation factor 4B [K03258]
- eif4eb (112143537): eukaryotic translation initiation factor 4eb [K03259]
- eif4e2 (112147302): eukaryotic translation initiation factor 4E type 2 isoform X1 [K03259]
- 112153013: eukaryotic translation initiation factor 4E-1A [K03259]
- eif4e1c (112161798): eukaryotic translation initiation factor 4E family member 1c isoform X2 [K03259]
- skp2 (112163437): S-phase kinase-associated protein 2 [K03875]
- grb2b (112146681): growth factor receptor-bound protein 2b [K04364]
- braf (112154271): serine/threonine-protein kinase B-raf [K04365; EC 2.7.11.1]
- raf1a (112159520): raf-1 proto-oncogene, serine/threonine kinase a isoform X1 [K04366; EC 2.7.11.1]
- map2k1 (112152131): dual specificity mitogen-activated protein kinase kinase 1 [K04368; EC 2.7.12.2]
- map2k2a (112136869): dual specificity mitogen-activated protein kinase kinase 2a [K04369; EC 2.7.12.2]
- lamtor3 (112144941): ragulator complex protein LAMTOR3 [K04370]
- mapk1 (112136385): mitogen-activated protein kinase 1 [K04371; EC 2.7.11.24]
- mapk3 (112146278): mitogen-activated protein kinase 3 [K04371; EC 2.7.11.24]
- rps6ka1 (112146434): LOW QUALITY PROTEIN: ribosomal protein S6 kinase alpha-1 [K04373; EC 2.7.11.1]
- rps6kal (112153155): ribosomal protein S6 kinase alpha-6 isoform X1 [K04373; EC 2.7.11.1]
- rps6ka3b (112158959): ribosomal protein S6 kinase alpha-3 isoform X1 [K04373; EC 2.7.11.1]
- rps6ka2 (112161131): ribosomal protein S6 kinase alpha-2 isoform X1 [K04373; EC 2.7.11.1]
- 112140005: RAC-beta serine/threonine-protein kinase [K04456; EC 2.7.11.1]
- akt2 (112149157): RAC-beta serine/threonine-protein kinase [K04456; EC 2.7.11.1]
- akt1 (112154973): RAC-alpha serine/threonine-protein kinase [K04456; EC 2.7.11.1]
- akt3b (112157322): RAC-gamma serine/threonine-protein kinase [K04456; EC 2.7.11.1]
- akt3a (112161991): RAC-gamma serine/threonine-protein kinase isoform X1 [K04456; EC 2.7.11.1]
- chuk (112154264): inhibitor of nuclear factor kappa-B kinase subunit alpha [K04467; EC 2.7.11.10]
- 112162018: inhibitor of nuclear factor kappa-B kinase subunit alpha [K04467; EC 2.7.11.10]
- 112140870: rho-related GTP-binding protein RhoA-C [K04513]
- 112144861: transforming protein RhoA isoform X1 [K04513]
- 112159206: transforming protein RhoA [K04513]
- 112159207: transforming protein RhoA [K04513]
- rhoab (112159660): rho-related GTP-binding protein RhoA-B [K04513]
- ins (112141334): insulin [K04526]
- 112142690: insulin [K04526]
- 112153519: insulin isoform X1 [K04526]
- insra (112147354): insulin receptor a [K04527; EC 2.7.10.1]
- insrb (112150803): insulin receptor b isoform X1 [K04527; EC 2.7.10.1]
- rps6kb1a (112138696): ribosomal protein S6 kinase beta-1 isoform X1 [K04688; EC 2.7.11.1]
- rps6kb1b (112149160): ribosomal protein S6 kinase beta-1 isoform X1 [K04688; EC 2.7.11.1]
- 112157403: ribosomal protein S6 kinase beta-2 [K04688; EC 2.7.11.1]
- igf1ra (112152311): insulin-like growth factor 1a receptor isoform X2 [K05087; EC 2.7.10.1]
- igf1rb (112160640): LOW QUALITY PROTEIN: insulin-like growth factor 1 receptor [K05087; EC 2.7.10.1]
- igf1 (112157480): insulin-like growth factor 1 [K05459]
- 112158927: insulin-like growth factor 1 [K05459]
- pdpk1b (112154440): 3-phosphoinositide-dependent protein kinase 1 isoform X1 [K06276; EC 2.7.11.1]
- 112149140: 4F2 cell-surface antigen heavy chain [K06519]
- 112149461: 4F2 cell-surface antigen heavy chain isoform X1 [K06519]
- slc3a2a (112156274): solute carrier family 3 member 2a [K06519]
- 112155805: 5'-AMP-activated protein kinase catalytic subunit alpha-2 isoform X1 [K07198; EC 2.7.11.31]
- prkaa1 (112163281): 5'-AMP-activated protein kinase catalytic subunit alpha-1 [K07198; EC 2.7.11.31]
- mtor (112158714): serine/threonine-protein kinase mTOR isoform X1 [K07203; EC 2.7.11.1]
- rptor (112156982): regulatory-associated protein of mTOR isoform X1 [K07204]
- 112148907: eukaryotic translation initiation factor 4E-binding protein 1 [K07205]
- 112163161: eukaryotic translation initiation factor 4E-binding protein 1 [K07205]
- 112137715: hamartin isoform X1 [K07206]
- tsc1b (112140338): TSC complex subunit 1b [K07206]
- tsc1a (112148929): hamartin [K07206]
- tsc2 (112137256): tuberin isoform X1 [K07207]
- 112141897: GTP-binding protein Rheb [K07208]
- rhebl1 (112144822): ras homolog, mTORC1 binding like 1 isoform X1 [K07208]
- rheb (112151125): GTP-binding protein Rheb [K07208]
- ikbkb (112148770): inhibitor of nuclear factor kappa-B kinase subunit beta [K07209; EC 2.7.11.10]
- stk11 (112147794): serine/threonine-protein kinase STK11 [K07298; EC 2.7.11.1]
- zgc:55558 (112146394): GTPase HRas [K07827]
- kras (112152425): GTPase KRas isoform X1 [K07827]
- mlst8 (112154210): target of rapamycin complex subunit LST8 [K08266]
- 112148283: rapamycin-insensitive companion of mTOR [K08267]
- ulk2 (112136345): serine/threonine-protein kinase ULK2 [K08269; EC 2.7.11.1]
- ddit4 (112154369): DNA-damage-inducible transcript 4 [K08270]
- 112161376: DNA-damage-inducible transcript 4 [K08270]
- strada (112146783): STE20-related kinase adapter protein alpha [K08271]
- cab39 (112136473): calcium binding protein 39 [K08272]
- cab39l1 (112153265): calcium binding protein 39 [K08272]
- cab39l (112159949): calcium binding protein 39 [K08272]
- flcn (112143367): folliculin [K09594]
- clip1a (112148008): CAP-Gly domain-containing linker protein 1 isoform X1 [K10421]
- clip1b (112163183): CAP-Gly domain-containing linker protein 1 isoform X1 [K10421]
- telo2 (112154070): telomere length regulation protein TEL2 homolog [K11137]
- sgk2b (112143993): serine/threonine-protein kinase Sgk2b [K13302; EC 2.7.11.1]
- sgk1 (112157984): serine/threonine-protein kinase Sgk1 isoform X1 [K13302; EC 2.7.11.1]
- si:ch211-195b13.1 (112161612): STKc_SGK domain-containing protein [K13302; EC 2.7.11.1]
- slc7a5 (112152392): large neutral amino acids transporter small subunit 1 [K13780]
- 112159566: large neutral amino acids transporter small subunit 1 isoform X1 [K13780]
- sec13 (112141947): protein transport protein SEC13 [K14004]
- seh1l (112143967): nucleoporin SEH1 [K14299]
- slc38a9 (112140347): sodium-coupled neutral amino acid transporter 9 [K14995]
- rnf152 (112151322): E3 ubiquitin-protein ligase rnf152 [K15705; EC 2.3.2.27]
- zgc:123305 (112144835): phosphatidate phosphatase LPIN2 isoform X1 [K15728; EC 3.1.3.4]
- lpin2 (112147531): phosphatidate phosphatase LPIN2 isoform X1 [K15728; EC 3.1.3.4]
- 112151497: phosphatidate phosphatase LPIN2 [K15728; EC 3.1.3.4]
- lpin1b (112158375): phosphatidate phosphatase LPIN1 isoform X1 [K15728; EC 3.1.3.4]
- lpin1a (112160836): phosphatidate phosphatase LPIN1 isoform X1 [K15728; EC 3.1.3.4]
- si:ch211-284e13.4 (112142839): insulin receptor substrate 1-B [K16172]
- si:ch73-335l21.1 (112155960): insulin receptor substrate 1-B [K16172]
- akt1s1 (112146580): proline-rich AKT1 substrate 1 [K16184]
- rraga (112142776): Ras-related GTP-binding protein A/B [K16185]
- rragca (112143533): Ras-related GTP-binding protein C/D [K16186]
- 112162286: Ras-related GTP-binding protein C/D [K16186]
- lamtor5 (112158799): ragulator complex protein LAMTOR5 [K16344]
- stradb (112160117): STE20-related kinase adapter protein beta [K17532]
- 112137352: protein kinase C beta type isoform X1 [K19662; EC 2.7.11.13]
- 112146120: protein kinase C beta type isoform X1 [K19662; EC 2.7.11.13]
- prkcg (112143416): protein kinase C alpha type [K19663; EC 2.7.11.13]
- sesn2 (112137529): sestrin 2 [K20394]
- tbc1d7 (112150813): TBC1 domain family member 7 [K20396]
- lamtor1 (112149884): ragulator complex protein LAMTOR1 [K20397]
- lamtor2 (112136753): ragulator complex protein LAMTOR2 [K20398]
- lamtor4 (112157080): ragulator complex protein LAMTOR4 [K20399]
- fnip1 (112142897): folliculin-interacting protein 1 [K20400]
- deptor (112143571): DEP domain-containing mTOR-interacting protein [K20402]
- si:dkeyp-97e7.9 (112145362): DEP domain-containing mTOR-interacting protein [K20402]
- tti1 (112158833): TELO2-interacting protein 1 homolog isoform X1 [K20403]
- depdc5 (112144413): SEA/GATOR complex protein SEA1/DEPDC5 [K20404]
- nprl2 (112144801): nitrogen permease regulator 2 [K20405]
- nprl3 (112146441): nitrogen permease regulator 3 [K20406]
- mios (112136725): SEA/GATOR complex protein SEA4/MIOS [K20407]
- wdr24 (112154251): SEA/GATOR complex protein SEA2/WDR24 [K20408]
- wdr59 (112160483): SEA/GATOR complex protein SEA3/WDR59 [K20409]
- mapkap1 (112163308): target of rapamycin complex 2 subunit MAPKAP1/AVO1 [K20410]
- prr5a (112152731): proline-rich protein 5 [K20411]
- 112158630: proline-rich protein 5 [K20411]
- ulk1a (112148270): serine/threonine-protein kinase ULK1a isoform X1 [K21357; EC 2.7.11.1]
- ulk1b (112163150): serine/threonine-protein kinase ULK1 [K21357; EC 2.7.11.1]
- castor1 (112148510): cytosolic arginine sensor for mTORC1 subunit 1 [K23080]
- castor2 (112141248): cytosolic arginine sensor for mTORC1 subunit 2 [K23081]
